PSMB5: predicted functional interactions
Reactome functional interaction network. Organism: Homo sapiens.

PSMB5 has a predicted functional interaction (classifier score) with PSMB10 (0.99), PSMB8 (0.99), PSMB9 (0.99), RAD23A (0.89), RAD23B (0.89), RAN (0.89), USP7 (0.91), VCP (0.97).